MapMan bin: RNA processing > RNA modification > mRNA methylation > adenosine N6-methylation > E3 ubiquitin ligase (HAKAI)
Species: Zea mays
Database: MapMan bin assignment (PLAZA 5.0)
Identifier: 16.5.8.1.2
Parent bin: RNA processing > RNA modification > mRNA methylation > adenosine N6-methylation

Genes assigned to this bin (2):
- LOC100274553 (uncharacterized LOC100274553)
- LOC100274384 (uncharacterized LOC100274384)
